Organism: Pikeienuella piscinae. Proteins placed by automatic annotation (unreviewed entries).

Sub-pathway: L-kynurenine from L-tryptophan
Step 1 of 2: tryptophan 2,3-dioxygenase (EC 1.13.11.11). Genes: kynA (G5B40_16335, A0A7M3T7F6)
  L-tryptophan + O2 = N-formyl-L-kynurenine [RHEA:24536]

Pathway: L-tryptophan degradation via kynurenine pathway (amino-acid degradation) in Pikeienuella piscinae.
